# Pbr018943.1 targets

Organism: Pyrus bretschneideri
Source: PlantRegMap
Method: promoter scan with the factor's binding motif, no further support

Genes with the motif in their promoter (67):
Pbr004824.1, Pbr041681.1, Pbr007036.1, Pbr012783.1, Pbr027432.1, Pbr026690.1, Pbr004737.1, Pbr012704.1, Pbr021833.1, Pbr002375.1, Pbr006979.1, Pbr017531.1, Pbr023470.1, Pbr041471.1, Pbr021103.1, Pbr030863.1, Pbr014702.1, Pbr014455.1, Pbr021850.1, Pbr030132.2, Pbr036772.2, Pbr040956.1, Pbr029539.1, Pbr024553.1, Pbr033939.1,
Pbr042219.1, Pbr006114.1, Pbr040941.1, Pbr009921.1, Pbr025041.1, Pbr030899.1, Pbr004165.1, Pbr034206.1, Pbr003142.1, Pbr024403.1, Pbr039319.2, Pbr010928.1, Pbr008729.1, Pbr040621.1, Pbr023828.1, Pbr019820.1, Pbr004137.1, Pbr024649.1, Pbr041811.2, Pbr031820.1, Pbr023181.1, Pbr004361.1, Pbr030547.1, Pbr031126.1, Pbr001531.1,
Pbr005044.1, Pbr002811.1, Pbr037817.1, Pbr014721.1, Pbr017931.1, Pbr018121.1, Pbr016566.1, Pbr016586.1, Pbr024580.2, Pbr002851.1, Pbr010251.1, Pbr007488.1, Pbr001037.1, Pbr025722.1, Pbr027207.1, Pbr037268.1, Pbr017253.1
